Proline biosynthesis in Terrisporobacter hibernicus MCA3

Genome GCF_020809405.1 (Clostridia); 2 of 4 orthologous groups present.

- ProC, Pyrroline-5-carboxylate reductase (COG0345; EC 1.5.1.2): JW646_RS00590 (WP_148557637.1, 266 aa), JW646_RS02450 (WP_148557789.1, 266 aa)
  (1) L-proline + NAD(+) = (S)-1-pyrroline-5-carboxylate + NADH + 2 H(+). (2) L-proline + NADP(+) = (S)-1-pyrroline-5-carboxylate + NADPH + 2 H(+)
- OCDMu, Ornithine cyclodeaminase (COG2423; EC 4.3.1.12): JW646_RS07830 (WP_228417201.1, 322 aa), JW646_RS17925 (WP_228415877.1, 328 aa)
  L-ornithine = L-proline + NH4(+)
Not found in this genome: ProB (COG0263), ProA (COG0014)
